# Nutrient uptake

Organism: Carica papaya
Source: MapMan bin assignment (PLAZA 5.0)

Nutrient uptake > nitrogen assimilation (30):
Cpa.g.sc1.213, Cpa.g.sc108.50, Cpa.g.sc1124.2, Cpa.g.sc13.219, Cpa.g.sc131.31, Cpa.g.sc160.7, Cpa.g.sc17.194, Cpa.g.sc177.22, Cpa.g.sc298.1, Cpa.g.sc3.364, Cpa.g.sc410.2, Cpa.g.sc475.1, Cpa.g.sc49.137, Cpa.g.sc5.173, Cpa.g.sc51.115, Cpa.g.sc52.159, Cpa.g.sc532.4, Cpa.g.sc55.175, Cpa.g.sc55.176, Cpa.g.sc55.177, Cpa.g.sc56.19, Cpa.g.sc62.8, Cpa.g.sc64.5, Cpa.g.sc65.29, Cpa.g.sc65.30,
Cpa.g.sc69.88, Cpa.g.sc78.75, Cpa.g.sc9.178, Cpa.g.sc968.2, Cpa.g.sc98.28

Nutrient uptake > sulfur assimilation (13):
- Cpa.g.sc106.46
- Cpa.g.sc11.136
- Cpa.g.sc11.137
- Cpa.g.sc12.285
- Cpa.g.sc12.288
- Cpa.g.sc152.28
- Cpa.g.sc171.20
- Cpa.g.sc37.81
- Cpa.g.sc44.132
- Cpa.g.sc51.118
- Cpa.g.sc6.21
- Cpa.g.sc752.4
- Cpa.g.sc942.3

Nutrient uptake > phosphorus assimilation (24):
- Cpa.g.c28082.2
- Cpa.g.c28082.3
- Cpa.g.c28082.5
- Cpa.g.c39890
- Cpa.g.sc1.242
- Cpa.g.sc1.59
- Cpa.g.sc10.253
- Cpa.g.sc128.69
- Cpa.g.sc14.107
- Cpa.g.sc20.99
- Cpa.g.sc222.5
- Cpa.g.sc259.3
- Cpa.g.sc26.18
- Cpa.g.sc27.25
- Cpa.g.sc3.46
- Cpa.g.sc44.30
- Cpa.g.sc44.67
- Cpa.g.sc44.68
- Cpa.g.sc480.1
- Cpa.g.sc49.149
- Cpa.g.sc50.25
- Cpa.g.sc50.27
- Cpa.g.sc75.23
- Cpa.g.sc9.225

Nutrient uptake > metal homeostasis (46):
Cpa.g.c28125.2, Cpa.g.c29408.2, Cpa.g.c30141.2, Cpa.g.c33436.2, Cpa.g.sc1.400, Cpa.g.sc106.89, Cpa.g.sc107.98, Cpa.g.sc107.99, Cpa.g.sc108.9, Cpa.g.sc11.38, Cpa.g.sc11.40, Cpa.g.sc110.3, Cpa.g.sc114.41, Cpa.g.sc119.68, Cpa.g.sc120.18, Cpa.g.sc129.37, Cpa.g.sc168.10, Cpa.g.sc17.155, Cpa.g.sc17.184, Cpa.g.sc183.3, Cpa.g.sc19.134, Cpa.g.sc2.168, Cpa.g.sc20.119, Cpa.g.sc20.120, Cpa.g.sc20.121,
Cpa.g.sc20.63, Cpa.g.sc233.18, Cpa.g.sc26.258, Cpa.g.sc275.2, Cpa.g.sc3.127, Cpa.g.sc44.78, Cpa.g.sc447.1, Cpa.g.sc48.161, Cpa.g.sc5.220, Cpa.g.sc5.254, Cpa.g.sc56.72, Cpa.g.sc56.73, Cpa.g.sc6.255, Cpa.g.sc70.119, Cpa.g.sc75.12, Cpa.g.sc80.54, Cpa.g.sc81.11, Cpa.g.sc81.49, Cpa.g.sc84.57, Cpa.g.sc9.73, Cpa.g.sc97.78

Identifier: 25
Child terms with annotated genes: Nutrient uptake > nitrogen assimilation (30); Nutrient uptake > sulfur assimilation (13); Nutrient uptake > phosphorus assimilation (24); Nutrient uptake > metal homeostasis (46)
